Organism: Gossypium hirsutum
Source: MapMan bin assignment (PLAZA 5.0)

Genes assigned to this bin (2):
- Gohir.A06G170700
- Gohir.D06G178500

MapMan bin: RNA processing > RNA 3'-end processing > mRNA polyadenylation > Cleavage Stimulatory Factor (CstF) complex > component CstF77/Rna14
Identifier: 16.3.1.3.1
Parent bin: RNA processing > RNA 3'-end processing > mRNA polyadenylation > Cleavage Stimulatory Factor (CstF) complex
